Fatty acid beta-oxidation in Takifugu bimaculatus

Class: Lipid metabolism. Proteins placed by automatic annotation (unreviewed entries).

Member: carnitine O-palmitoyltransferase (EC 2.3.1.21). Genes: fugu_011789 (A0A4Z2C8I1), fugu_012087 (A0A4Z2C9M6), fugu_000955 (A0A4Z2CI58)
  (R)-carnitine + hexadecanoyl-CoA = O-hexadecanoyl-(R)-carnitine + CoA [RHEA:12661]
Member: enoyl-CoA hydratase (EC 4.2.1.17); long-chain-3-hydroxyacyl-CoA dehydrogenase (EC 1.1.1.211). Genes: fugu_016883 (A0A4Z2BWP8)
  a (3S)-3-hydroxyacyl-CoA = a (2E)-enoyl-CoA + H2O [RHEA:16105]
  a 4-saturated-(3S)-3-hydroxyacyl-CoA = a (3E)-enoyl-CoA + H2O [RHEA:20724]
  (3S)-hydroxyhexadecanoyl-CoA + NAD(+) = 3-oxohexadecanoyl-CoA + NADH + H(+) [RHEA:31159]
  (3S)-hydroxydecanoyl-CoA + NAD(+) = 3-oxodecanoyl-CoA + NADH + H(+) [RHEA:31187]
  (3S)-hydroxyhexadecanoyl-CoA = (2E)-hexadecenoyl-CoA + H2O [RHEA:31163]
  (3S)-hydroxyoctanoyl-CoA + NAD(+) = 3-oxooctanoyl-CoA + NADH + H(+) [RHEA:31195]
  (3S)-hydroxytetradecanoyl-CoA + NAD(+) = 3-oxotetradecanoyl-CoA + NADH + H(+) [RHEA:31167]
  (3S)-hydroxyoctanoyl-CoA = (2E)-octenoyl-CoA + H2O [RHEA:31199]
  (3S)-3-hydroxydodecanoyl-CoA = (2E)-dodecenoyl-CoA + H2O [RHEA:31075]
  (3S)-3-hydroxydodecanoyl-CoA + NAD(+) = 3-oxododecanoyl-CoA + NADH + H(+) [RHEA:31179]
  a long-chain (3S)-3-hydroxy fatty acyl-CoA + NAD(+) = a long-chain 3-oxo-fatty acyl-CoA + NADH + H(+) [RHEA:52656]
  1'-[1,2-di-(9Z,12Z-octadecadienoyl)-sn-glycero-3-phospho]-3'-[1-(9Z,12Z-octadecadienoyl)-sn-glycero-3-phospho]-glycerol + (9Z)-octadecenoyl-CoA = 1'-[1,2-di-(9Z,12Z-octadecadienoyl)-sn-glycero-3-phospho]-3'-[1-(9Z,12Z-octadecadienoyl)-2-(9Z-octadecenoyl)-sn-glycero-3-phospho]-glycerol + CoA [RHEA:43676]
  1'-[1,2-di-(9Z,12Z-octadecadienoyl)-sn-glycero-3-phospho]-3'-[1-(9Z,12Z-octadecadienoyl)-sn-glycero-3-phospho]-glycerol + (9Z,12Z)-octadecadienoyl-CoA = 1',3'-bis-[1,2-di-(9Z,12Z-octadecadienoyl)-sn-glycero-3-phospho]-glycerol + CoA [RHEA:43672]
  1'-[1,2-di-(9Z,12Z-octadecadienoyl)-sn-glycero-3-phospho]-3'-[1-(9Z,12Z-octadecadienoyl)-sn-glycero-3-phospho]-glycerol + hexadecanoyl-CoA = 1'-[1,2-di-(9Z,12Z-octadecadienoyl)-sn-glycero-3-phospho]-3'-[1-(9Z,12Z-octadecadienoyl)-2-hexadecanoyl-sn-glycero-3-phospho]-glycerol + CoA [RHEA:43680]
Member: carnitine O-octanoyltransferase (EC 2.3.1.137). Genes: fugu_010068 (A0A4Z2CEJ5)
  octanoyl-CoA + (R)-carnitine = O-octanoyl-(R)-carnitine + CoA [RHEA:17177]
  4,8-dimethylnonanoyl-CoA + (R)-carnitine = O-4,8-dimethylnonanoyl-(R)-carnitine + CoA [RHEA:44860]
Member. Genes: fugu_015702 (A0A4Z2C160), fugu_000481 (A0A4Z2CGU1)
  4,8-dimethylnonanoyl-CoA + (R)-carnitine = O-4,8-dimethylnonanoyl-(R)-carnitine + CoA [RHEA:44860]
Member. Genes: fugu_010711 (A0A4Z2CAX3)
  (3E,5Z,8Z,11Z,14Z)-eicosapentaenoyl-CoA = (2E,4E,8Z,11Z,14Z)-eicosapentaenoyl-CoA [RHEA:45224]
  (3E,5Z)-octadienoyl-CoA = (2E,4E)-octadienoyl-CoA [RHEA:45244]
Member. Genes: fugu_010733 (A0A4Z2CB28)
  (3E,5Z)-octadienoyl-CoA = (2E,4E)-octadienoyl-CoA [RHEA:45244]
  (3E,5Z,8Z,11Z,14Z)-eicosapentaenoyl-CoA = (2E,4E,8Z,11Z,14Z)-eicosapentaenoyl-CoA [RHEA:45224]
Other members. Genes: fugu_004154 (A0A4Z2BFI8)
